Glycerol degradation via glycerol kinase pathway in Aspergillus awamori

Class: Polyol metabolism. Proteins placed by automatic annotation (unreviewed entries).

Other members. Genes: AAWM_06553 (A0A401KWJ1)
